(S)-allantoin degradation in Quadrisphaera granulorum

Class: Nitrogen metabolism. Proteins placed by automatic annotation (unreviewed entries).

Sub-pathway: (S)-ureidoglycolate from allantoate (aminidohydrolase route)
Step 1 of 1: allantoicase (EC 3.5.3.4). Genes: alc (BXY45_11664, A0A316A6S1)
  allantoate + H2O = (S)-ureidoglycolate + urea [RHEA:11016]
